Organism: Oryzicola mucosus. Proteins placed by automatic annotation (unreviewed entries).

Sub-pathway: N-formimidoyl-L-glutamate from L-histidine
Step 1 of 3: histidine ammonia-lyase (EC 4.3.1.3). Genes: hutH (ICI42_12205, A0A8J6U882)
  L-histidine = trans-urocanate + NH4(+) [RHEA:21232]
Step 2 of 3: urocanate hydratase (EC 4.2.1.49). Genes: hutU (ICI42_12195, A0A8J6U512)
  4-imidazolone-5-propanoate = trans-urocanate + H2O [RHEA:13101]
Step 3 of 3: imidazolonepropionase (EC 3.5.2.7). Genes: hutI (ICI42_12210, A0A8J6U244)
  4-imidazolone-5-propanoate + H2O = N-formimidoyl-L-glutamate [RHEA:23660]

Pathway: L-histidine degradation into L-glutamate (amino-acid degradation) in Oryzicola mucosus.
